Organism: Punica granatum
Source: MapMan bin assignment (PLAZA 5.0)

Genes assigned to this bin (6):
PGR119G1384, PGR142G1486, PGR038G0004, PGR083G1052, PGR004G0305, PGR004G0714

MapMan bin: Chromatin organisation > post-translational histone modification > histone lysine methylation > JmjC group histone demethylase activities > histone demethylase (KDM3)
Identifier: 12.3.3.8.1
Parent bin: Chromatin organisation > post-translational histone modification > histone lysine methylation > JmjC group histone demethylase activities
